# Chromatin organisation > DNA methylation > cytosine methylation reader activities > methylation reader (MBD1-4/12)

Organism: Eragrostis curvula
Source: MapMan bin assignment (PLAZA 5.0)

Genes assigned to this bin (14):
EJB05_49124, EJB05_48294, EJB05_26978, EJB05_27001, EJB05_43596, EJB05_35467, EJB05_56889, EJB05_51492, EJB05_54318, EJB05_48296, EJB05_26976, EJB05_26995, EJB05_48293, EJB05_56890

Identifier: 12.5.4.1
Parent bin: Chromatin organisation > DNA methylation > cytosine methylation reader activities
